alpha-Linolenic acid metabolism in unclassified Flavonifractor (metagenomic species pangenome msp_0958)
Subsystem of Gut microbiome atlas model msp_0958, a genome-scale metabolic model of unclassified Flavonifractor (metagenomic species pangenome msp_0958). It holds 3 reactions.
The model file names no subsystems; reactions are grouped by the subsystem or pathway that their identifiers have in BiGG, VMH, KEGG or MetaCyc, so a group may be only a fragment of its pathway.

1. rxn07679, EC 4.2.1.17, 4.2.1.74
   H2O + trans-2-Enoyl-OPC8-CoA → 3-Hydroxy-OPC8-CoA  (cytosol)

2. rxn07683, EC 4.2.1.17, 4.2.1.74
   H2O + trans-2-Enoyl-OPC6-CoA → 3-Hydroxy-OPC6-CoA  (cytosol)

3. rxn07687, EC 4.2.1.17, 4.2.1.74
   H2O + trans-2-Enoyl-OPC4-CoA → 3-Hydroxy-OPC4-CoA  (cytosol)